Coenzyme metabolism > coenzyme A biosynthesis > phosphopantothenoylcysteine synthetase
Malus domestica, MapMan bin assignment (PLAZA 5.0)

Identifier: 7.4.3
Parent bin: Coenzyme metabolism > coenzyme A biosynthesis

Genes assigned to this bin (2):
- MD08G1174000
- MD15G1360400
